Pyrimidine biosynthesis in Bacillus subtilis sub subtilis 168

Genome GCF_000009045.1 (Bacilli); 9 of 10 orthologous groups present.

- PyrB, Asparta (COG0540; Hte carbamoyltransferase, catalytic subunit): BSU_15490 (NP_389432.2, 304 aa)
- AllB, Dihydroorotase (COG0044; EC 3.5.2.3): BSU_15500 (NP_389433.2, 428 aa), BSU_32410 (NP_391121.1, 446 aa)
- PyrD, Dihydroorotate dehydrogenase (COG0167; EC 1.3.5.2): BSU_15540 (NP_389437.1, 311 aa)
- PyrE, Orotate phosphoribosyltransferase (COG0461; EC 2.4.2.10): BSU_15560 (NP_389439.1, 216 aa)
- PyrF, Orotidine-5'-phosphate decarboxylase (COG0284; EC 4.1.1.23): BSU_15550 (NP_389438.1, 239 aa)
- Adk, Adenylate kinase (COG0563; EC 2.7.4.3): BSU_01370 (NP_388018.1, 217 aa), BSU_26370 (NP_390514.1, 178 aa)
- PyrH, Uridylate kinase (COG0528; EC 2.7.4.22): BSU_16510 (NP_389533.2, 240 aa)
- Ndk, Nucleoside diphosphate kinase (COG0105; EC 2.7.4.6): BSU_22730 (NP_390154.1, 149 aa)
- PyrG, CTP synthase (UTP-ammonia lyase) (COG0504; EC 6.3.4.2): BSU_37150 (NP_391596.1, 535 aa)
Not found in this genome: PyrC (COG0418)
